# Cationic antimicrobial peptide (CAMP) resistance - Kribbella flavida
KEGG pathway kfl01503
Organism: Kribbella flavida (Prokaryotes > Bacteria > Actinomycetota > Kribbella)
Genes are placed on KEGG's reference pathway by orthology. The organism may not use every step.
Class: Human Diseases > Drug resistance: antimicrobial

Cationic antimicrobial peptides (CAMPs) play an important role in host defense against microbial infection and are key components of the innate immune response. These are found among all classes of life ranging from prokaryotes to humans. In addition to the natural peptides, thousands of synthetic variants have been produced. CAMPs weaken the integrity of the bacterial inner and outer membranes and subsequently kill bacterial cells. On the other hand, bacteria have developed a number of mechanisms against CAMPs. These resistance mechanisms include decreased affinity to CAMPs by substitution of anionic cell surface constituents with cationic molecules; biosynthesis and crosslinking of cell envelope components; external trapping mechanisms that bind or neutralize the CAMPs by direct secretion of proteins, or the release of CAMPs binding molecules from the host cell surface; membrane efflux pumps; and production of peptidases.

Genes
Kfla_7065: cell wall hydrolase/autolysin [K01448; EC 3.5.1.28]
Kfla_0039: Peptidylprolyl isomerase [K03767; EC 5.2.1.8]
